Organism: Sulfuricella denitrificans skB26. Proteins placed by automatic annotation (unreviewed entries).

Sub-pathway: GDP-L-fucose from GDP-alpha-D-mannose
Step 2 of 2: GDP-L-fucose synthase (EC 1.1.1.271). Genes: fcl (SCD_n01351, S6AC10)
  GDP-beta-L-fucose + NADP(+) = GDP-4-dehydro-alpha-D-rhamnose + NADPH + H(+) [RHEA:18885]

Pathway: GDP-L-fucose biosynthesis via de novo pathway (nucleotide-sugar biosynthesis) in Sulfuricella denitrificans skB26.
